# Cell cycle organisation > cytokinesis > cell-plate formation > SNARE cell-plate vesicle fusion complex

Organism: Saccharum spontaneum
Source: MapMan bin assignment (PLAZA 5.0)

Cell cycle organisation > cytokinesis > cell-plate formation > SNARE cell-plate vesicle fusion complex > Qa-SNARE component KNOLLE (2):
Sspon.01G0061390-1D Sspon.01G0061390-1P

Cell cycle organisation > cytokinesis > cell-plate formation > SNARE cell-plate vesicle fusion complex > Qc-SNARE component SYP71 (7):
- Sspon.02G0016120-1A
- Sspon.02G0016120-2B
- Sspon.02G0016120-3D
- Sspon.07G0002640-1A
- Sspon.07G0002640-2B
- Sspon.07G0002640-3C
- Sspon.07G0002640-4D

Cell cycle organisation > cytokinesis > cell-plate formation > SNARE cell-plate vesicle fusion complex > R-SNARE component VAMP721/VAMP722 (18):
- Sspon.01G0003800-1A
- Sspon.01G0003800-1P
- Sspon.01G0003800-2B
- Sspon.01G0003800-3C
- Sspon.01G0003810-1T
- Sspon.01G0048460-1B
- Sspon.01G0048460-1P
- Sspon.01G0048460-2C
- Sspon.01G0048460-2P
- Sspon.01G0048460-3D
- Sspon.01G0048460-3P
- Sspon.01G0048460-4P
- Sspon.01G0062420-1D
- Sspon.02G0021430-1T
- Sspon.02G0021430-3D
- Sspon.02G0032640-1A
- Sspon.02G0032640-2B
- Sspon.02G0032640-2T

Identifier: 13.4.2.3
Parent bin: Cell cycle organisation > cytokinesis > cell-plate formation
Child terms with annotated genes: Cell cycle organisation > cytokinesis > cell-plate formation > SNARE cell-plate vesicle fusion complex > Qa-SNARE component KNOLLE (2); Cell cycle organisation > cytokinesis > cell-plate formation > SNARE cell-plate vesicle fusion complex > Qc-SNARE component SYP71 (7); Cell cycle organisation > cytokinesis > cell-plate formation > SNARE cell-plate vesicle fusion complex > R-SNARE component VAMP721/VAMP722 (18)
